Pathway: Ascorbate and aldarate metabolism - Pyrenophora teres
KEGG pathway pte00053
Organism: Pyrenophora teres (Eukaryotes > Fungi > Ascomycetes > Dothideomycetes)
Projected from a reference pathway through KEGG orthologs, so not all of it need apply to this organism.
Class: Metabolism > Carbohydrate metabolism

Reactions:
D-Glucuronate <=> L-Gulonate. L-Gulonate + NADP+ <=> D-Glucuronate + NADPH + H+ (R01481, EC 1.1.1.2). Catalysed by alcohol dehydrogenase (NADP+): PTT_13040, PTT_11113, PTT_00183, PTT_03159, PTT_19796.
L-Gulonate <=> L-Gulono-1,4-lactone. L-Gulono-1,4-lactone + H2O <=> L-Gulonate (R02933, EC 3.1.1.17). Catalysed by gluconolactonase: PTT_07298, PTT_18952, PTT_09334.
myo-Inositol => D-Glucuronate. myo-Inositol + Oxygen <=> D-Glucuronate + H2O (R01184, EC 1.13.99.1). Catalysed by inositol oxygenase: PTT_19218.
D-Glucuronolactone <=> D-Glucarate. D-Glucuronolactone + NAD+ + 2 H2O <=> D-Glucarate + NADH + H+ (R02957, EC 1.2.1.3). Catalysed by aldehyde dehydrogenase (NAD+): PTT_01935, PTT_13760, PTT_19133, PTT_20217, PTT_07535, PTT_15834.
2,5-Dioxopentanoate <=> 2-Oxoglutarate. 2,5-Dioxopentanoate + NADP+ + H2O <=> 2-Oxoglutarate + NADPH + H+ (R00264, EC 1.2.1.3). Catalysed by aldehyde dehydrogenase (NAD+): PTT_01935, PTT_13760, PTT_19133, PTT_20217, PTT_07535, PTT_15834.
D-Arabinose <=> D-Arabinono-1,4-lactone. D-Arabinose + NAD+ <=> D-Arabinono-1,4-lactone + NADH + H+ (R01574, EC 1.1.1.116). Catalysed by D-arabinose 1-dehydrogenase: PTT_15425.
D-Arabinono-1,4-lactone => Dehydro-D-arabinono-1,4-lactone. D-Arabinono-1,4-lactone + Oxygen <=> Dehydro-D-arabinono-1,4-lactone + Hydrogen peroxide (R02715, EC 1.1.3.37). Catalysed by D-arabinono-1,4-lactone oxidase: PTT_10151.

Compounds on the reference map, across all species:
Pyruvate; 2-Oxoglutarate; UDP-glucose; Ascorbate; GDP-mannose; myo-Inositol; UDP-glucuronate; D-Glucuronate; D-Arabinose; D-Xylulose 5-phosphate; L-Arabinose; D-Galacturonate; 2,5-Dioxopentanoate; L-Arabinonate; D-Tagaturonate; UDP-D-galacturonate; 3-Dehydro-L-gulonate; D-Arabinono-1,4-lactone; 5-Dehydro-4-deoxy-D-glucarate; 2-Dehydro-3-deoxy-L-arabinonate; L-Gulonate; D-Glucarate; D-Arabinonate; D-Galactarate; L-Gulono-1,4-lactone; Monodehydroascorbate; L-Ribulose 5-phosphate; L-Arabinono-1,4-lactone; L-Galactono-1,4-lactone; 2-Hydroxy-3-oxopropanoate; Threonate; L-Galactose; GDP-L-galactose; D-Glucuronolactone; beta-D-Glucuronoside; 3-Dehydro-L-threonate; L-xylo-Hexulonolactone; L-Xylulose 5-phosphate; 2-Dehydro-3-deoxy-D-xylonate; 2-Dehydro-3-deoxy-D-glucarate; 1-Phospho-alpha-D-galacturonate; (4R,5S)-4,5,6-Trihydroxy-2,3-dioxohexanoate; D-Glucuronate 1-phosphate; L-Xylonate; L-Lyxonate; Dehydroascorbate; Dehydro-D-arabinono-1,4-lactone; 3-Dehydro-L-gulonate 6-phosphate; L-Gulose; L-Gulose 1-phosphate; GDP-L-gulose; beta-L-Galactose 1-phosphate; L-Galactonate; L-Ascorbate 6-phosphate; D-Galactaro-1,5-lactone; D-Galactaro-1,4-lactone; L-Galactono-1,5-lactone

Related pathways:
Citrate cycle (TCA cycle); Pentose and glucuronate interconversions; Fructose and mannose metabolism; Amino sugar and nucleotide sugar metabolism; Glyoxylate and dicarboxylate metabolism
